# Predicted complex HADHB-MTNAP1
Organism: Homo sapiens
Complex Portal accession: CPX-24641

Components:
1. HADHB (Trifunctional enzyme subunit beta, mitochondrial, UniProt P55084)
2. MTNAP1 (Mitochondrial nucleoid-associated protein 1, UniProt Q9BSJ5)

hu.MAP: huMAP3_02845.1
Evidence: machine learning method evidence used in automatic assertion (ECO:0008004)